Clusters of the STRING functional association network
Organism: Monodelphis domestica
Each line gives the genes, then the name.

MYH9, F7CIF4_MONDO, MYH4, MYLPF, MYL5, LOC100017854, MYH10, MYZAP, ACTC1, ACTG2, MYL2, MYL3, TPM4, TNNT1, PDDC1, MYO18B, F6U8Y5_MONDO, ACTA2, TPM2, MYL9, MYL12B, TNNI1, ENSMODP00000044115, MYL1, DNAAF3, SMIM20, MYH8, MYH11, TNNC1, MYO18A, TNNC2, MYL4, TNNT2, MYL12A, MYH6, TPM1 -> Mixed, incl. Myosin II complex, and Troponin complex
MYH9, F7CIF4_MONDO, MYH4, MYLPF, MYL5, LOC100017854, MYH10, ACTC1, ACTG2, MYL2, MYL3, TPM4, TNNT1, MYO18B, F6U8Y5_MONDO, ACTA2, TPM2, MYL9, TNNI1, ENSMODP00000044115, MYL1, SMIM20, MYH11, TNNC1, MYO18A, TNNC2, MYL4, TNNT2, MYL12A, MYH6, TPM1 -> Myosin II complex, and Troponin complex
F7CIF4_MONDO, MYH4, MYLPF, ACTC1, MYL2, MYL3, TPM4, TNNT1, MYO18B, F6U8Y5_MONDO, TPM2, TNNI1, ENSMODP00000044115, MYL1, SMIM20, TNNC1, MYO18A, TNNC2, MYL4, TNNT2, MYH6, TPM1 -> Striated Muscle Contraction, and Class XVIII myosin, motor domain
MYLPF, ACTC1, MYL2, MYL3, TPM4, TNNT1, TPM2, TNNI1, ENSMODP00000044115, MYL1, SMIM20, TNNC1, TNNC2, TNNT2, MYH6, TPM1 -> Mixed, incl. Troponin complex, and Tropomyosin
MYLPF, TPM4, TNNT1, TPM2, TNNI1, ENSMODP00000044115, MYL1, TNNC1, TNNC2, TNNT2 -> Troponin complex, and Tropomyosin
TNNT1, TNNI1, ENSMODP00000044115, TNNC1, TNNC2 -> Troponin complex
ACTC1, MYL2, MYL3, MYH6, TPM1 -> Muscle cell fate specification, and DNA repair protein XRCC4-like, C-terminal
MYH4, MYO18B, F6U8Y5_MONDO, MYO18A, MYL4 -> Class XVIII myosin, motor domain, and Myosin II complex
MYH9, MYH10, MYL9, MYH11, MYL12A -> Myosin II complex
MYZAP, PDDC1, MYL12B, DNAAF3, MYH8 -> Mixed, incl. Lactate biosynthetic process, and EF hand
MYOZ1, LMOD3, NEB, ACTN2, ACTN3, CSRP3, NRAP, TMOD1, MYOZ2, ENSMODP00000045476, MYBPC1, ENSMODP00000056667, MYPN -> Myofibril assembly, and Regulation of NAD metabolic process
MYOZ1, ACTN2, ACTN3, CSRP3, MYOZ2, MYBPC1, ENSMODP00000056667 -> Mixed, incl. FATZ binding, and Regulation of NAD metabolic process
ZFAND4, TRAF7, ENSMODP00000043793, ENSMODP00000044759, MIB2 -> Ubiquitin domain, and Mind bomb, SH3 repeat domain
CNN1, TAGLN, CALB2, LMOD1, CALD1, CNN2, ENSMODP00000057070 -> Mixed, incl. Calponin/LIMCH1, and Calcium ion binding involved in regulation of cytosolic calcium ion concentration
SLC6A8, GATM, CKM, GAMT, CKMT2 -> Creatine metabolism
ADCY8, ADCY2, FKBP1B, CALM1, ADCY4, CAMK1, F7D2P3_MONDO, PDE3B, CALM2, CALML4, CASQ1, FKBP7, CAMKK2, RYR1, CAMK2B, HPCAL4, CAMK1D, PDE3A, FKBP1A, CAMKK1, F7D7P9_MONDO, NOS3, F6XCF5_MONDO, CALML3, F6U9I5_MONDO, K7DZS5_MONDO, PSKH1, ASPH, ENSMODP00000045437, KCNH1, ADCY1, RYR2, LOC100619544, ENSMODP00000048544, HPCA, EFCAB3, LOC100029733, RYR3, KCNH5, ENSMODP00000052046, HPCAL1, TRDN, ADCY5, ITPKA, ENSMODP00000056159, ENSMODP00000057981, CAMK2D -> Mixed, incl. Calmodulin-dependent protein kinase activity, and Sarcoplasmic reticulum membrane
ADCY8, ADCY2, CALM1, ADCY4, CAMK1, F7D2P3_MONDO, PDE3B, CALML4, CAMKK2, CAMK2B, HPCAL4, CAMK1D, PDE3A, CAMKK1, F7D7P9_MONDO, NOS3, CALML3, K7DZS5_MONDO, PSKH1, ENSMODP00000045437, KCNH1, ADCY1, LOC100619544, ENSMODP00000048544, HPCA, EFCAB3, KCNH5, ENSMODP00000052046, HPCAL1, ADCY5, ITPKA, ENSMODP00000057981, CAMK2D -> Mixed, incl. Calmodulin-dependent protein kinase activity, and Adenylate cyclase
ADCY8, ADCY2, CALM1, ADCY4, CAMK1, PDE3B, CALML4, CAMKK2, CAMK2B, CAMK1D, PDE3A, CAMKK1, F7D7P9_MONDO, NOS3, CALML3, ADCY1, ADCY5, CAMK2D -> Mixed, incl. Adenylate cyclase, and Activation of RAC1 downstream of NMDARs
ADCY8, ADCY2, CALM1, ADCY4, PDE3B, CAMK2B, PDE3A, F7D7P9_MONDO, ADCY1, ADCY5, CAMK2D -> Adenylate cyclase, and Negative regulation of cAMP-mediated signaling
ADCY8, CALM1, CAMK2B, F7D7P9_MONDO, ADCY1, CAMK2D -> Mixed, incl. Calcium- and calmodulin-responsive adenylate cyclase activity, and Domain of unknown function (DUF4440)
CAMK1, CALML4, CAMKK2, CAMK1D, CAMKK1, NOS3, CALML3 -> Activation of RAC1 downstream of NMDARs, and Tetrahydrobiopterin binding
F7D2P3_MONDO, HPCAL4, K7DZS5_MONDO, PSKH1, ENSMODP00000045437, KCNH1, LOC100619544, ENSMODP00000048544, HPCA, EFCAB3, KCNH5, ENSMODP00000052046, HPCAL1, ITPKA, ENSMODP00000057981 -> Mixed, incl. Potassium channel, voltage-dependent, EAG, and Ionotropic activity of kainate receptors
F7D2P3_MONDO, PSKH1, KCNH1, LOC100619544, ENSMODP00000048544, HPCA, EFCAB3, KCNH5, HPCAL1, ITPKA -> Mixed, incl. Potassium channel, voltage-dependent, EAG, and EF hand
F7D2P3_MONDO, KCNH1, ENSMODP00000048544, EFCAB3, KCNH5 -> Potassium channel, voltage-dependent, EAG, and Domain of unknown function (DUF4440)
HPCAL4, K7DZS5_MONDO, ENSMODP00000045437, ENSMODP00000052046, ENSMODP00000057981 -> Mixed, incl. EF-hand domain pair, and RasGAP C-terminus
FKBP1B, CALM2, CASQ1, RYR1, FKBP1A, ASPH, RYR2, LOC100029733, RYR3, TRDN, ENSMODP00000056159 -> Mixed, incl. RyR domain, and Aspartyl beta-hydroxylase/Triadin domain
CASQ1, ASPH, RYR2, RYR3, TRDN -> Ryanodine receptor, SPRY domain 2, and Aspartyl beta-hydroxylase/Triadin domain
LOC100021198, UCHL1, PARK2, LOC100619355, PINK1 -> Mitochondrion to lysosome transport, and alpha-2A adrenergic receptor binding
CHP1, SLC9A4, SLC9A2, NFATC4, PPP3CC, GATA4, RCAN3, SLC9A1, TESC, CIB4, CIB1, PPP3CA, F6PHK7_MONDO, K7DZB3_MONDO, NFATC3, SLC9A3, PPP3CB, NFATC1, NFATC2, PPP3R1, RCAN1, ENSMODP00000057327, FKBP3 -> Calcineurin-mediated signaling, and Na+/H+ exchanger
NFATC4, PPP3CC, GATA4, PPP3CA, NFATC3, PPP3CB, NFATC1, NFATC2, PPP3R1, RCAN1 -> Calcineurin-mediated signaling
PPP3CC, PPP3CA, NFATC3, NFATC1, NFATC2 -> Nuclear factor of activated T cells (NFAT), and PP2B, metallophosphatase domain
CHP1, SLC9A4, SLC9A2, SLC9A1, TESC, CIB1, F6PHK7_MONDO, K7DZB3_MONDO, SLC9A3, ENSMODP00000057327 -> Sodium/hydrogen exchanger, regulatory region, and Positive regulation of sodium:proton antiporter activity
CHP1, SLC9A4, SLC9A1, F6PHK7_MONDO, ENSMODP00000057327 -> Sodium/hydrogen exchanger, regulatory region, and Positive regulation of sodium:proton antiporter activity
PCID2, LENG8, SFI1, F6SI13_MONDO, CETN3, F6SFR4_MONDO, LOC100017394, LOC103094251, MCM3AP, ENSMODP00000057554 -> Transcription export complex 2, and Heterotrimeric G-protein binding
PCID2, LENG8, CETN3, MCM3AP, ENSMODP00000057554 -> Transcription export complex 2
H9H5W7_MONDO, DAPK2, MYO10, F6XEP3_MONDO, RHOT2, RIT1, LOC100016035, PAM, RHOT1, MYO19, UBE2L3, CFAP70, LOC100023666, ENSMODP00000049041, ENSMODP00000050327, ENSMODP00000051410, ENSMODP00000055243, ENSMODP00000056540, ENSMODP00000056639, KALRN, TRAK1, DAPK3, ENSMODP00000060237 -> Mixed, incl. Miro GTPase Cycle, and Caspase activation via Dependence Receptors in the absence of ligand
MYO10, F6XEP3_MONDO, RHOT2, LOC100016035, RHOT1, MYO19, UBE2L3, CFAP70, ENSMODP00000049041, TRAK1, ENSMODP00000060237 -> Miro GTPase Cycle, and CH-like domain in sperm protein
MYO10, RHOT2, RHOT1, MYO19, TRAK1, ENSMODP00000060237 -> Miro GTPase Cycle
RNF169, UBE2N, RNF168, ENSMODP00000044993, RNF8 -> Histone H2A K63-linked ubiquitination, and UBC13-UEV1A complex
RIT1, LOC100023666, ENSMODP00000051410, ENSMODP00000055243, DAPK3 -> SH3-RhoGEF linking unstructured region, and Caspase activation via Dependence Receptors in the absence of ligand
